EMBL GEMs Streptomyces megasporus NRRL B 16372: Glycolysis / Gluconeogenesis
Organism: Streptomyces megasporus NRRL B 16372
18 reactions and 33 genes.
The model file names no subsystems; reactions are grouped by the subsystem or pathway that their identifiers have in BiGG, VMH, KEGG or MetaCyc, so a group may be only a fragment of its pathway.

1. Alcohol dehydrogenase (ethanol, NADP) (ALCD2y), EC 1.1.1.1, 1.1.1.184, 1.1.1.2
   Ethanol + NADP+ <-> Acetaldehyde + H+ + NADPH  (cytosol)
   Genes: WP_031508935.1

2. Enolase (ENO), EC 4.2.1.11
   D-Glycerate 2-phosphate <-> H2O + Phosphoenolpyruvate  (cytosol)
   Genes: WP_031509697.1

3. Pyruvate kinase (PYK), EC 2.7.1.40
   ADP + H+ + Phosphoenolpyruvate -> ATP + Pyruvate  (cytosol)
   Genes: WP_031506714.1 or WP_031507320.1

4. L-lactate dehydrogenase (LDH_L), EC 1.1.1.27
   L-Lactate + NAD+ <-> H+ + NADH + Pyruvate  (cytosol)
   Genes: WP_031511382.1

5. Pyruvate dehydrogenase (PDH), EC 2.3.1.12
   CoA + NAD+ + Pyruvate -> Acetyl-CoA + CO2 + NADH  (cytosol)
   Genes: WP_031507289.1 and WP_031508987.1 and WP_031510128.1

6. Fructose-bisphosphate aldolase (FBA), EC 4.1.2.13
   D-Fructose 1,6-bisphosphate <-> Dihydroxyacetone phosphate + Glyceraldehyde 3-phosphate  (cytosol)
   Genes: WP_031509485.1 or WP_031509950.1 or WP_031510734.1

7. Triose-phosphate isomerase (TPI), EC 5.3.1.1
   Dihydroxyacetone phosphate <-> Glyceraldehyde 3-phosphate  (cytosol)
   Genes: WP_031506776.1 or WP_031506777.1

8. Glyceraldehyde-3-phosphate dehydrogenase (GAPD), EC 1.2.1.59
   Glyceraldehyde 3-phosphate + NAD+ + Phosphate <-> 3-Phospho-D-glyceroyl phosphate + H+ + NADH  (cytosol)
   Genes: WP_031506775.1

9. Phosphoglycerate kinase (PGK), EC 2.7.2.3
   3-Phospho-D-glycerate + ATP <-> 3-Phospho-D-glyceroyl phosphate + ADP  (cytosol)
   Genes: WP_031506776.1

10. Fructose-bisphosphatase (FBP), EC 3.1.3.11
   D-Fructose 1,6-bisphosphate + H2O -> D-Fructose 6-phosphate + Phosphate  (cytosol)
   Genes: WP_031506471.1 or WP_037732317.1

11. Glucose-6-phosphate isomerase (PGI), EC 5.3.1.9
   D-Glucose 6-phosphate <-> D-Fructose 6-phosphate  (cytosol)
   Genes: WP_031506782.1

12. Glycine-cleavage complex (GCCc), EC 1.8.1.4
   NAD+ + Dihydrolipolprotein -> H+ + NADH + Lipoylprotein  (cytosol)
   Genes: WP_031506367.1 and WP_031509446.1

13. Hexokinase (D-glucose:ATP) (HEX1), EC 2.7.1.2
   ATP + D-Glucose -> ADP + D-Glucose 6-phosphate + H+  (cytosol)
   Genes: WP_031506549.1 or WP_031509188.1 or WP_031510345.1 or WP_031511272.1

14. PEPCK re (PEPCK_re), EC 4.1.1.32
   GTP + Oxaloacetate -> CO2 + GDP + Phosphoenolpyruvate  (cytosol)
   Genes: WP_031506407.1

15. Phosphoglycerate mutase (PGM), EC 5.4.2.12
   D-Glycerate 2-phosphate <-> 3-Phospho-D-glycerate  (cytosol)
   Genes: WP_031506348.1 or WP_031507451.1 or WP_031508171.1 or WP_031508429.1 or WP_031511294.1

16. 1,4-alpha-glucan branching enzyme (glycogen -> bglycogen) (GLBRAN2), EC 2.4.1.18
   Glycogen -> Branching glycogen  (cytosol)
   Genes: WP_031505797.1

17. Glycogen debranching enzyme (bglycogen -> glycogen) (GLDBRAN2), EC 2.4.1.18
   Branching glycogen -> Glycogen  (cytosol)
   Genes: WP_031505781.1 or WP_031510998.1

18. Glycogen phosphorylase (GLCP)
   Glycogen + Phosphate -> D-Glucose 1-phosphate  (cytosol)
   Genes: WP_078591455.1

Genes: WP_031508935.1, WP_031509697.1, WP_031509485.1, WP_031509950.1, WP_031510734.1, WP_031506471.1, WP_037732317.1, WP_031506775.1, WP_031506367.1, WP_031509446.1, WP_031505797.1, WP_078591455.1, WP_031505781.1, WP_031510998.1, WP_031506549.1, WP_031509188.1, WP_031510345.1, WP_031511272.1, WP_031511382.1, WP_031507289.1, WP_031508987.1, WP_031510128.1, WP_031506407.1, WP_031506782.1, WP_031506776.1, WP_031506348.1, WP_031507451.1, WP_031508171.1, WP_031508429.1, WP_031511294.1, WP_031506714.1, WP_031507320.1, WP_031506777.1